41447 (GEMsforTrophicLevels), a genome-scale metabolic model of Seriola dumerili: subsystems with one or two reactions

Fatty acid desaturation (odd-chain)
- H+ + heptadecanoyl-CoA + NADPH + O2 => (10Z)-heptadecenoyl-CoA + 2 H2O + NADP+ in the cytosol. Stearoyl Coenzyme A 9-Desaturase (EC 1.14.19.1), encoded by LOC111218263 or scdb or scd.
- H+ + heptadecanoyl-CoA + NADPH + O2 => 9-heptadecenoyl-CoA + 2 H2O + NADP+ in the cytosol. Stearoyl Coenzyme A 9-Desaturase (EC 1.14.19.1), encoded by LOC111218263 or scdb or scd.

Beta oxidation of odd-chain fatty acids (peroxisomal)
- 10 CoA + 10 H2O + 10 NAD+ + 10 O2 + tricosanoyl-CoA => 10 acetyl-CoA + 10 H+ + 10 H2O2 + 10 NADH + propanoyl-CoA in the peroxisome. HMR 3056, no gene assigned. PMID 16756494.

Alkaloids biosynthesis
- ecgonine <=> Pseudoecgonine in the endoplasmic reticulum. Ecgonine Isomerase, Endoplasmatic Reticulum (EC 5.1.-.-), no gene assigned. PMID 8572717.
- ATP + CoA + H+ + Pseudoecgonine => AMP + PPi + Pseudoecgonyl Coenzyme A in the endoplasmic reticulum. Pseudoecgonine Coenzyme A Transferase, Endoplasmatic Reticulum, no gene assigned. PMID 8572717.

Vitamin C metabolism
- 2 H2O + NAD+ + D-glucurono-6,3-lactone => 3 H+ + NADH + D-glucarate in the mitochondria. D-Glucuronolactone:NAD+ Oxidoreductase, Mitochondrial (EC 1.5.1.12), encoded by aldh9a1b or aldh2 or aldh4a1 or aldh3a2b or LOC111226283. PMID 3779687.
- monodehydroascorbate => dehydroascorbic acid + H+ in the cytosol. RE2898C (EC 1.1.1.188), no gene assigned. PMID 11160563.

Urea cycle
- 2 ATP + CO2 + H2O + NH4+ => 2 ADP + carbamoyl-phosphate + 3 H+ + Pi in the mitochondria. Carbon-Dioxide:Ammonia Ligase (ADP-Forming, Carbamate-Phosphorylating) (EC 6.3.4.16), encoded by cps1. PMID 15897806, 175068, 2893372, 3886433, 4347313, 7248316.
- 4-aminobutanal <=> 1-pyrroline + H2O in the cytosol. RE0691 (EC 2.6.1.82), no gene assigned. PMID 10047787, 7040832.

Vitamin B2 metabolism
- FAD + H2O => AMP + 2 H+ + FMN in the extracellular. FAD Diphosphatase (EC 3.6.1.18, 3.6.1.9), encoded by enpp1.
- 4 Fe2+ + 4 H+ + O2 => 4 Fe3+ + 2 H2O in the cytosol. Ferroxidase (EC 1.16.3.1), encoded by LOC111234353.

CoA catabolism
- H2O + CoA => Pi + dephospho-CoA in the extracellular. Lysosomal Acid Phosphorylase (CoA), no gene assigned.

Triacylglycerol synthesis
- acylglycerone-phosphate + H+ + NADPH => NADP+ + Lysophosphatidic Acid in the peroxisome. Acyl-DHAP Reductase (EC 1.1.1.101), no gene assigned. PMID 23026158, 15376627.

Hippurate metabolism
- ATP + CoA + benzoate => AMP + PPi + Benzoyl Coenzyme A in the mitochondria. Benzoyl Coenzyme A Formation, no gene assigned. PMID 20849615, 23342949.
- glycine + Benzoyl Coenzyme A => CoA + H+ + hippurate in the mitochondria. Hippurate (Benzoylglycinate) Formation, no gene assigned. PMID 20849615, 23342949.

Caffeine metabolism
- 2 H2O + O2 + 1,3,7-Trimethyluric acid <=> CO2 + H2O2 + 3,6,8-Trimethylallantoin in the cytosol. R07981 (EC 1.7.3.3), no gene assigned.

Geraniol degradation
- Acceptor + Citronellyl-CoA => Reduced acceptor + Geranoyl-CoA in the cytosol. rxn07878 (EC 1.3.99.-), no gene assigned.

Insect hormone biosynthesis
- cholesterol + H+ + NADH + O2 => 2 H2O + NAD+ + provitamin D3 in the cytosol. cholesterol,NADH:oxygen oxidoreductase (7,8 dehydrogenating) (EC 1.14.19.21), no gene assigned.
- cholesterol + H+ + NADPH + O2 => 2 H2O + NADP+ + provitamin D3 in the cytosol. cholesterol,NADPH:oxygen oxidoreductase (7,8 dehydrogenating) (EC 1.14.19.21), no gene assigned.